Aminobenzoate degradation - Fictibacillus enclensis
KEGG pathway fec00627
Organism: Fictibacillus enclensis (Prokaryotes > Bacteria > Bacilli > Fictibacillus)
The steps and any description are KEGG's general ones. This genome's genes are matched to them by orthology.
Only part of this genome's gene assignments is listed here.
Class: Metabolism > Xenobiotics biodegradation and metabolism

[Reactions]
- Phenol => 4-Hydroxybenzoate. 4-Hydroxybenzoate <=> Phenol + CO2 (R01238, EC 4.1.1.61). Catalysed by flavin prenyltransferase: QNH15_02570, QNH15_08865, QNH15_11965, QNH15_18305; 4-hydroxybenzoate decarboxylase subunit C: QNH15_09880; vanillate/4-hydroxybenzoate decarboxylase subunit D: QNH15_11975.
- Benzamide => Benzoate. Benzamide + H2O <=> Benzoate + Ammonia (R05590, EC 3.5.1.4). Catalysed by amidase: QNH15_02880.
- 3-Hydroxy-5-oxohexanoate => 3-Hydroxy-5-oxohexanoyl-CoA. 3-Hydroxy-5-oxohexanoate + Acetyl-CoA <=> 3-Hydroxy-5-oxohexanoyl-CoA + Acetate (R07832, EC 2.8.3.8). Catalysed by acetate CoA/acetoacetate CoA-transferase beta subunit: QNH15_18285.
